Gut microbiome atlas model msp_0415: Cysteine and methionine metabolism
Organism: Coprobacter sp. CIM:MAG 570 (metagenomic species pangenome msp_0415)
23 reactions.
The model file names no subsystems; reactions are grouped by the subsystem or pathway that their identifiers have in BiGG, VMH, KEGG or MetaCyc, so a group may be only a fragment of its pathway.

reaction | equation | compartment | EC | gene rule | PMID
rxn00423: serine O-acetyltransferase | Acetyl-CoA + L-Serine => CoA + O-Acetyl-L-serine | cytosol | 2.3.1.30 | - | -
rxn00649: O3-Acetyl-L-serine acetate-lyase (adding hydrogen sulfide) | H2S + O-Acetyl-L-serine => Acetate + H+ + L-Cysteine | cytosol | 2.5.1.47, 2.5.1.65, 4.2.99.8 | - | -
rxn02302: O-Acetyl-L-homoserine succinate-lyase (adding cysteine) | L-Cysteine + O-Acetyl-L-homoserine <=> Acetate + Cystathionine | cytosol | 2.5.1.49, 4.2.99.9 | - | -
rxn00566: L-Cysteine L-homocysteine-lyase (deaminating) | H2O + L-Cysteine => NH3 + Pyruvate + H2S | cytosol | 4.1.99.1, 4.4.1.1, 4.4.1.8 | - | -
rxn01735: L-Cystine Lysteine-lyase (deaminating) | H2O + L-Cystine <=> NH3 + Pyruvate + Thiocysteine | cytosol | 4.4.1.1, 4.4.1.8 | - | -
rxn00952: O-Acetyl-L-homoserine acetate-lyase (adding methanethiol) | H2S + O-Acetyl-L-homoserine => Acetate + H+ + Homocysteine | cytosol | 2.5.1.49, 4.2.99.8, 4.2.99.10 | - | -
rxn00141: S-Adenosyl-L-homocysteine hydrolase | Adenosine + Homocysteine => H2O + S-Adenosyl-homocysteine | cytosol | 3.3.1.1 | - | -
rxn00143: S-Adenosyl-L-homocysteine homocysteinylribohydrolase | H2O + S-Adenosyl-homocysteine <=> Adenine + S-Ribosylhomocysteine | cytosol | 3.2.2.9 | - | -
rxn00693: 5-Methyltetrahydrofolate:L-homocysteine S-methyltransferase | 5-Methyltetrahydrofolate + Homocysteine => L-Methionine + Tetrahydrofolate | cytosol | 2.1.1.13, 2.1.1.14 | - | -
rxn00126: ATP:L-methione S-adenosyltransferase | H2O + ATP + L-Methionine <=> Phosphate + PPi + S-Adenosyl-L-methionine | cytosol | 2.5.1.6 | - | -
rxn06799: S-Adenosyl-L-methionine:DNA (cytosine-5-)-methyltransferase | S-Adenosyl-L-methionine + DNA cytosine => S-Adenosyl-homocysteine + H+ + DNA 5-methylcytosine | cytosol | 2.1.1.37 | - | -
rxn00456: L-Methionine methanethiol-lyase (deaminating) | H2O + L-Methionine <=> NH3 + 2-Oxobutyrate + MTTL | cytosol | 4.4.1.11 | - | -
rxn05957: O-Succinyl-L-homoserine succinate-lyase (adding cysteine) | H2S + O-Succinyl-L-homoserine => Succinate + H+ + Homocysteine | cytosol | 2.5.1.48, 4.2.99.9, 2.5.1.- | - | -
rxn00647: L-Cysteine:2-oxoglutarate aminotransferase | 2-Oxoglutarate + L-Cysteine <=> L-Glutamate + Mercaptopyruvate | cytosol | 2.6.1.3, 2.6.1.1 | - | -
rxn01757: L-Cysteate:2-oxoglutarate aminotransferase | 2-Oxoglutarate + L-Cysteate <=> L-Glutamate + 3-Sulfopyruvate | cytosol | 2.6.1.1 | - | -
rxn01906: 3-Sulfino-L-alanine:2-oxoglutarate aminotransferase | L-Glutamate + 3-Sulfinopyruvate => 2-Oxoglutarate + 3-Sulfinoalanine | cytosol | 2.6.1.1 | - | -
rxn00624: 3-Sulfino-L-alanine 4-carboxy-lyase | H+ + 3-Sulfinoalanine <=> L-Alanine + Sulfur dioxide | cytosol | 4.1.1.12 | - | -
rxn00426: L-Serine hydro-lyase (deaminating) | L-Serine <=> H2O + Dehydroalanine | cytosol | 4.3.1.17 | - | -
rxn01303: Acetyl-CoA:L-homoserine O-acetyltransferase | Acetyl-CoA + L-Homoserine => CoA + O-Acetyl-L-homoserine | cytosol | 2.3.1.31 | - | -
rxn06078: O-Acetyl-L-homoserine acetate-lyase (adding methanethiol) | H2S2O3 + O-Acetyl-L-homoserine + trdrd => Acetate + Sulfite + Homocysteine + trdox | cytosol | 2.5.1.49 | - | -
rxn01304: Succinyl-CoA:L-homoserine O-succinyltransferase | Succinyl-CoA + L-Homoserine => CoA + O-Succinyl-L-homoserine | cytosol | 2.3.1.46 | - | -
rxn00740: O-Succinyl-L-homoserine succinate-lyase (adding cysteine) | H2O + O-Succinyl-L-homoserine => NH3 + Succinate + H+ + 2-Oxobutyrate | cytosol | 2.5.1.48, 4.2.99.9 | - | -
rxn06077: L-methionine:oxidized-thioredoxin S-oxidoreductase | L-Methionine S-oxide + trdrd => H2O + L-Methionine + trdox | cytosol | 1.8.4.13, 1.8.4.14 | - | -